1347903.3 (emmamglass/ProbioticsAndWomensHealth): Glycine, serine and threonine metabolism
Organism: Lederbergia wuyishanensis
32 reactions and 54 genes.
The model file names no subsystems; reactions are grouped by the subsystem or pathway that their identifiers have in BiGG, VMH, KEGG or MetaCyc, so a group may be only a fragment of its pathway.
The model names genes by KEGG entries, such as vvl:VV93_v1c40820. These are probably homologs, not this organism's own genes.

1. D-Serine Ammonia-Lyase, EC 4.3.1.18
   D-Serine → NH3 + Pyruvate  (cytosol)
   Genes: vvl:VV93_v1c40820

2. Homoserine Dehydrogenase, EC 1.1.1.3
   L-Homoserine + NAD ⇌ NADH + H+ + L-Aspartate4-semialdehyde  (cytosol)
   Genes: bfd:NCTC4823_03078

3. Aspartate-Semialdehyde Dehydrogenase, EC 1.2.1.11
   4-Phospho-L-aspartate + NADPH + H+ ⇌ L-Aspartate4-semialdehyde + NADP + Phosphate  (cytosol)
   Genes: kci:CKCE_0405 or bfd:NCTC4823_02434

4. Homoserine Dehydrogenase, EC 1.1.1.3
   NADP + L-Homoserine ⇌ NADPH + H+ + L-Aspartate4-semialdehyde  (cytosol)
   Genes: bfd:NCTC4823_03078

5. L-2,4-diaminobutyrate:2-oxoglutarate 4-aminotransferase, EC 2.6.1.-, 2.6.1.76
   L-Glutamate + L-Aspartate4-semialdehyde ⇌ 2-Oxoglutarate + L-2,4-Diaminobutyrate  (cytosol)
   Genes: thk:CCZ27_04215 or mmob:F6R98_00885

6. 3Php Transaminase, EC 2.6.1.52
   phosphoserine + 2-Oxoglutarate ⇌ 3-Phosphonooxypyruvate + L-Glutamate  (cytosol)
   Genes: spae:E2C16_12575

7. Phosphoglycerate Dehydrogenase, EC 1.1.1.95
   NAD + 3-Phosphoglycerate ⇌ NADH + H+ + 3-Phosphonooxypyruvate  (cytosol)
   Genes: acij:JS278_02501 or bfd:NCTC4823_03098

8. rxn07840, EC 1.14.11.-, 1.14.11.55
   Ectoine + O2 + 2-Oxoglutarate → 5-Hydroxyectoine + CO2 + Succinate  (cytosol)
   Genes: ati:AL072_26805 or srj:SRO_0437 or hch:HCH_01507 or pus:CKA81_12585 or tim:GMBLW1_05870

9. N2-acetyl-L-2,4-diaminobutanoate amidohydrolase, EC 3.5.1.-, 3.5.1.125
   (2S)-2-acetamido-4-aminobutanoate + H2O ⇌ L-2,4-Diaminobutyrate + Acetate  (cytosol)
   Genes: daa:AKL17_0185

10. ATP:L-homoserine O-phosphotransferase, EC 2.7.1.39
   ATP + L-Homoserine → O-Phospho-L-homoserine + ADP + H+  (cytosol)
   Genes: bmx:BMS_3035 or palb:EJC50_18405 or pld:PalTV_297 or bfd:NCTC4823_03080 or mik:FOE78_08585 or mhey:H2LOC_009865 or paee:R70331_22110 or mph:MLP_05920 or pbk:Back11_24280 or this:HZT40_22850

11. O-Phospho-L-homoserine phospho-lyase (adding water), EC 4.2.3.1, 4.2.99.2
   H2O + O-Phospho-L-homoserine → Phosphate + L-Threonine  (cytosol)
   Genes: bfd:NCTC4823_03079 or tsl:A3L11_05310

12. L-serine dehydratase, EC 4.3.1.19
   L-Threonine → NH3 + 2-Oxobutyrate  (cytosol)
   Genes: bfd:NCTC4823_00536

13. L-Threonine:NAD+ oxidoreductase, EC 1.1.1.103
   NAD + L-Threonine ⇌ NADH + H+ + L-2-Amino-acetoacetate  (cytosol)
   Genes: fek:C1H87_02770

14. Acetyl-Coa:Glycine C-Acetyltransferase, EC 2.3.1.29
   Acetyl-CoA + Glycine ⇌ L-2-Amino-acetoacetate + CoA  (cytosol)
   Genes: bmet:BMMGA3_07150

15. Aspartate Kinase, EC 2.7.2.4
   ATP + L-Aspartate ⇌ ADP + 4-Phospho-L-aspartate  (cytosol)
   Genes: bfd:NCTC4823_02433 or bfd:NCTC4823_01428

16. Cystathionine gamma-lyase, EC 4.4.1.1
   Cystathionine + H2O → NH3 + L-Cysteine + 2-Oxobutyrate  (cytosol)
   Genes: bsm:BSM4216_1794

17. L-Serine Hydro-Lyase (Adding Hydrogen Sulfide, L-Cysteine-Forming), EC 4.2.1.22
   L-Serine + H+ + H2S ⇌ H2O + L-Cysteine  (cytosol)
   Genes: psuu:Psuf_005310

18. Creatine amidinohydrolase, EC 3.5.3.3
   Creatine + H2O → Sarcosine + Urea  (cytosol)
   Genes: mamo:A6B35_32655 or apm:HIMB5_00002710

19. SARCOX-RXN, EC 1.5.3.1
   H2O + O2 + Sarcosine → H2O2 + Glycine + Formaldehyde  (cytosol)
   Genes: lao:AOX59_03850

20. 5,10-Methylenetetrahydrofolate:glycine hydroxymethyltransferase, EC 2.1.2.1
   L-Serine + Tetrahydrofolate ⇌ Glycine + H2O + 5-10-Methylenetetrahydrofolate  (cytosol)
   Genes: bfd:NCTC4823_00448

21. Glycine-Cleavage Complex (Lipoylprotein), Mitochondrial, EC 1.4.4.2
   Glycine + H+ + Lipoylprotein ⇌ CO2 + S-Aminomethyldihydrolipoylprotein  (cytosol)
   Genes: bfd:NCTC4823_01870 or bfd:NCTC4823_01871

22. S-Aminomethyldihydrolipoylprotein:(6S)-Tetrahydrofolate Aminomethyltransferase (Ammonia-Forming), EC 2.1.2.10
   S-Aminomethyldihydrolipoylprotein + Tetrahydrofolate ⇌ NH3 + 5-10-Methylenetetrahydrofolate + Dihydrolipolprotein  (cytosol)
   Genes: bfd:NCTC4823_01869

23. dihydrolipoylprotein:NAD+ oxidoreductase, EC 1.8.1.4
   Dihydrolipolprotein + NAD ⇌ Lipoylprotein + NADH + H+  (cytosol)
   Genes: bhk:B4U37_09080 or bfd:NCTC4823_01911

24. L-O-Phosphoserine phosphohydrolase, EC 3.1.3.3
   H2O + phosphoserine → Phosphate + L-Serine  (cytosol)
   Genes: bty:Btoyo_4600

25. Cdp-Diacylglycerol:L-Serine 3-Phosphatidyltransferase, EC 2.7.8.8
   L-Serine + CDP-diacylglycerol ⇌ ps_BS + CMP + H+  (cytosol)
   Genes: bfd:NCTC4823_01760 or bmyc:DJ92_121

26. L-Serine Ammonia-Lyase, EC 4.2.1.13, 4.3.1.17, 4.3.1.19
   L-Serine → NH3 + Pyruvate  (cytosol)
   Genes: bmet:BMMGA3_05935 or bfd:NCTC4823_00536 or bmet:BMMGA3_05940

27. Tryptophan Synthase, EC 4.2.1.20
   L-Serine + Indoleglycerol phosphate ⇌ H2O + L-Tryptophan + Glyceraldehyde3-phosphate  (cytosol)
   Genes: bfd:NCTC4823_00880 or bfd:NCTC4823_00881

28. CYSTATHIONINE-BETA-SYNTHASE-RXN, EC 4.2.1.22
   L-Serine + Homocysteine ⇌ H2O + (2R)-2-azaniumyl-4-{[(2R)-2-azaniumyl-2-carboxylatoethyl]sulfanyl}butanoate  (cytosol)
   Genes: psuu:Psuf_005310

29. D-Glycerate Dehydrogenase, EC 1.1.1.26, 1.1.1.29, 1.1.1.81
   NAD + Glycerate ⇌ NADH + H+ + Hydroxypyruvate  (cytosol)
   Genes: pnp:IJ22_04590 or spsy:AZE41_14500 or gst:HW35_01915

30. D-Glycerate Dehydrogenase, EC 1.1.1.79, 1.1.1.81
   NADP + Glycerate ⇌ NADPH + H+ + Hydroxypyruvate  (cytosol)
   Genes: spsy:AZE41_14500 or gst:HW35_01915

31. Betaine-Aldehyde Dehydrogenase, EC 1.2.1.8
   Betaine aldehyde + H2O + NAD ⇌ BET + NADH + 2 H+  (cytosol)
   Genes: hdi:HDIA_4710

32. P-Cumic Alcohol:Nadp+ Oxidoreductase, EC 1.2.1.8
   H2O + NADP + Betaine aldehyde ⇌ NADPH + 2 H+ + BET  (cytosol)
   Genes: hdi:HDIA_4710

Genes: vvl:VV93_v1c40820, kci:CKCE_0405, bfd:NCTC4823_02434, bfd:NCTC4823_03078, bfd:NCTC4823_01760, bmyc:DJ92_121, spae:E2C16_12575, bmx:BMS_3035, palb:EJC50_18405, pld:PalTV_297, bfd:NCTC4823_03080, mik:FOE78_08585, mhey:H2LOC_009865, paee:R70331_22110, mph:MLP_05920, pbk:Back11_24280, this:HZT40_22850, bfd:NCTC4823_00448, bfd:NCTC4823_02433, bfd:NCTC4823_01428, daa:AKL17_0185, bsm:BSM4216_1794, bmet:BMMGA3_07150, ati:AL072_26805, srj:SRO_0437, hch:HCH_01507, pus:CKA81_12585, tim:GMBLW1_05870, mamo:A6B35_32655, apm:HIMB5_00002710, bmet:BMMGA3_05935, bfd:NCTC4823_00536, bmet:BMMGA3_05940, lao:AOX59_03850, bhk:B4U37_09080, bfd:NCTC4823_01911, bfd:NCTC4823_01869, bfd:NCTC4823_03079, tsl:A3L11_05310, bty:Btoyo_4600, bfd:NCTC4823_00880, bfd:NCTC4823_00881, pnp:IJ22_04590, spsy:AZE41_14500, gst:HW35_01915, thk:CCZ27_04215, mmob:F6R98_00885, hdi:HDIA_4710, acij:JS278_02501, bfd:NCTC4823_03098, bfd:NCTC4823_01870, bfd:NCTC4823_01871, psuu:Psuf_005310, fek:C1H87_02770